A KEGG organism pathway
Organism: Thermococcus onnurineus (Prokaryotes > Archaea > Methanobacteriota > Thermococcus)
Projected from a reference pathway through KEGG orthologs, so not all of it need apply to this organism.

[Reactions]
- L-Methionine => S-Adenosyl-L-methionine. Orthophosphate + Diphosphate + S-Adenosyl-L-methionine <=> ATP + L-Methionine + H2O (R00177, EC 2.5.1.6). Catalysed by S-adenosylmethionine synthetase: TON_0560.
- 3-Dehydroshikimate => 3,5-Dehydroshikimate. 3-Dehydroshikimate + NADP+ <=> 3,5-Dehydroshikimate + NADPH + H+ (R12885, EC 1.1.1.25). Catalysed by shikimate dehydrogenase: TON_1136.

The pathway described above: Biosynthesis of various plant secondary metabolites - Thermococcus onnurineus
KEGG pathway ton00999
Class: Metabolism > Biosynthesis of other secondary metabolites
